Fatty acid beta-oxidation in Oppiella nova

Class: Lipid metabolism. Proteins placed by automatic annotation (unreviewed entries).

Member: carnitine O-palmitoyltransferase (EC 2.3.1.21). Genes: ONB1V03_LOCUS11715 (A0A7R9QQZ5)
  (R)-carnitine + hexadecanoyl-CoA = O-hexadecanoyl-(R)-carnitine + CoA [RHEA:12661]
Member: long-chain-acyl-CoA dehydrogenase (EC 1.3.8.8); medium-chain acyl-CoA dehydrogenase (EC 1.3.8.7). Genes: ONB1V03_LOCUS701 (A0A7R9LAV9)
  a long-chain 2,3-saturated fatty acyl-CoA + oxidized [electron-transfer flavoprotein] + H(+) = a long-chain (2E)-enoyl-CoA + reduced [electron-transfer flavoprotein] [RHEA:17721]
  a medium-chain 2,3-saturated fatty acyl-CoA + oxidized [electron-transfer flavoprotein] + H(+) = a medium-chain (2E)-enoyl-CoA + reduced [electron-transfer flavoprotein] [RHEA:14477]
Member. Genes: ONB1V03_LOCUS824 (A0A7R9LB86)
  (3S)-hydroxyhexadecanoyl-CoA + NAD(+) = 3-oxohexadecanoyl-CoA + NADH + H(+) [RHEA:31159]
  (3S)-hydroxydecanoyl-CoA + NAD(+) = 3-oxodecanoyl-CoA + NADH + H(+) [RHEA:31187]
  (3S)-hydroxyhexadecanoyl-CoA = (2E)-hexadecenoyl-CoA + H2O [RHEA:31163]
Member. Genes: ONB1V03_LOCUS7467 (A0A7R9LXJ4), ONB1V03_LOCUS7236 (A0A7R9QL23), ONB1V03_LOCUS7469 (A0A7R9QLG9)
  4,8-dimethylnonanoyl-CoA + (R)-carnitine = O-4,8-dimethylnonanoyl-(R)-carnitine + CoA [RHEA:44860]
Member. Genes: ONB1V03_LOCUS17498 (A0A7R9MKU3)
  (3E,5Z,8Z,11Z,14Z)-eicosapentaenoyl-CoA = (2E,4E,8Z,11Z,14Z)-eicosapentaenoyl-CoA [RHEA:45224]
  (3E,5Z)-octadienoyl-CoA = (2E,4E)-octadienoyl-CoA [RHEA:45244]
Other members. Genes: ONB1V03_LOCUS14638 (A0A7R9MDH5), ONB1V03_LOCUS15590 (A0A7R9MFA3), ONB1V03_LOCUS21314 (A0A7R9MRE1), ONB1V03_LOCUS21659 (A0A7R9MS13), ONB1V03_LOCUS17497 (A0A7R9QXU8)
